# Vancomycin resistance - Sphingomonas hankookensis
KEGG pathway shan01502
Organism: Sphingomonas hankookensis (Prokaryotes > Bacteria > Alphaproteobacteria > Sphingomonas)
Genes are placed on KEGG's reference pathway by orthology. The organism may not use every step.
Class: Human Diseases > Drug resistance: antimicrobial

[Genes]
  PPZ50_08795: D-alanine--D-alanine ligase [K01921; EC 6.3.2.4]
  alr (PPZ50_13545): alanine racemase [K01775; EC 5.1.1.1]
  PPZ50_08755: UDP-N-acetylmuramoyl-tripeptide--D-alanyl-D-alanine ligase [K01929; EC 6.3.2.10]
  mraY (PPZ50_08760): phospho-N-acetylmuramoyl-pentapeptide-transferase [K01000; EC 2.7.8.13]
  murG (PPZ50_08775): undecaprenyldiphospho-muramoylpentapeptide beta-N-acetylglucosaminyltransferase [K02563; EC 2.4.1.227]
  PPZ50_13380: M15 family metallopeptidase [K07260; EC 3.4.17.14]
